Organism: Peptostreptococcus CBA3647, genome GCF_027125355.1 (Clostridia); 3 of 8 orthologous groups of one pathway present.

- BioD, Dethiobiotin synthetase (COG0132; EC 6.3.3.3): O0R46_RS02785 (WP_269312060.1, 562 aa)
- BioB, Biotin synthase (COG0502; EC 2.8.1.6): O0R46_RS02785 (WP_269312060.1, 562 aa), O0R46_RS07475 (WP_269312548.1, 349 aa)
- BirA2, Biotin-protein ligase (COG0340; EC 6.3.4.15): O0R46_RS00680 (WP_269311698.1, 327 aa)
Not found in this genome: UbiE (COG2226), CypX (COG2124), BioW (COG1424), BioF (COG0156), BioA (COG0161)

Pathway or system: Biotin biosynthesis.
